# Cytoskeleton organisation > actin and tubulin folding > CCT chaperonin folding complex > subunit gamma (CCT3)

Organism: Calamus simplicifolius
Source: MapMan bin assignment (PLAZA 5.0)

Genes assigned to this bin (2):
- CALSI_Maker00015597
- CALSI_Maker00006513

Identifier: 20.3.1.3
Parent bin: Cytoskeleton organisation > actin and tubulin folding > CCT chaperonin folding complex
